Peptidoglycan biosynthesis - Bdellovibrio sp. qaytius
KEGG pathway bdq00550
Organism: Bdellovibrio sp. qaytius (Prokaryotes > Bacteria > Bdellovibrionota > Bdellovibrio)
Projected from a reference pathway through KEGG orthologs, so not all of it need apply to this organism.
Class: Metabolism > Glycan biosynthesis and metabolism

Reactions:
  UDP-N-acetyl-alpha-D-glucosamine => UDP-N-acetyl-3-(1-carboxyvinyl)-D-glucosamine. Phosphoenolpyruvate + UDP-N-acetyl-alpha-D-glucosamine <=> UDP-N-acetyl-3-(1-carboxyvinyl)-D-glucosamine + Orthophosphate (R00660, EC 2.5.1.7). Catalysed by UDP-N-acetylglucosamine 1-carboxyvinyltransferase: murA (CIK05_00440).
  UDP-N-acetyl-3-(1-carboxyvinyl)-D-glucosamine => UDP-N-acetylmuramate. UDP-N-acetylmuramate + NAD+ <=> UDP-N-acetyl-3-(1-carboxyvinyl)-D-glucosamine + NADH + H+ (R03191, EC 1.3.1.98). Catalysed by UDP-N-acetylmuramate dehydrogenase: CIK05_03260.
  UDP-N-acetylmuramate => UDP-N-acetylmuramoyl-L-alanine. ATP + UDP-N-acetylmuramate + L-Alanine <=> ADP + Orthophosphate + UDP-N-acetylmuramoyl-L-alanine (R03193, EC 6.3.2.8). Catalysed by UDP-N-acetylmuramate--alanine ligase: CIK05_03255.
  UDP-N-acetylmuramoyl-L-alanine => UDP-N-acetylmuramoyl-L-alanyl-D-glutamate. ATP + UDP-N-acetylmuramoyl-L-alanine + D-Glutamate <=> ADP + Orthophosphate + UDP-N-acetylmuramoyl-L-alanyl-D-glutamate (R02783, EC 6.3.2.9). Catalysed by UDP-N-acetylmuramoylalanine--D-glutamate ligase: murD (CIK05_00520), murD (CIK05_03240).
  UDP-N-acetylmuramoyl-L-alanyl-gamma-D-glutamyl-L-lysine + D-Alanyl-D-alanine => UDPMurNAc(oyl-L-Ala-D-gamma-Glu-L-Lys-D-Ala-D-Ala). ATP + UDP-N-acetylmuramoyl-L-alanyl-gamma-D-glutamyl-L-lysine + D-Alanyl-D-alanine <=> ADP + Orthophosphate + UDPMurNAc(oyl-L-Ala-D-gamma-Glu-L-Lys-D-Ala-D-Ala) (R04573, EC 6.3.2.10). Catalysed by UDP-N-acetylmuramoyl-tripeptide--D-alanyl-D-alanine ligase: CIK05_03220.
  UDPMurNAc(oyl-L-Ala-D-gamma-Glu-L-Lys-D-Ala-D-Ala) + di-trans,poly-cis-Undecaprenyl phosphate => MurAc(oyl-L-Ala-D-gamma-Glu-L-Lys-D-Ala-D-Ala)-diphospho-undecaprenol. UDPMurNAc(oyl-L-Ala-D-gamma-Glu-L-Lys-D-Ala-D-Ala) + di-trans,poly-cis-Undecaprenyl phosphate <=> UMP + MurAc(oyl-L-Ala-D-gamma-Glu-L-Lys-D-Ala-D-Ala)-diphospho-undecaprenol (R05629, EC 2.7.8.13). Catalysed by phospho-N-acetylmuramoyl-pentapeptide-transferase: CIK05_03235.
  MurAc(oyl-L-Ala-D-gamma-Glu-L-Lys-D-Ala-D-Ala)-diphospho-undecaprenol => Undecaprenyl-diphospho-N-acetylmuramoyl-(N-acetylglucosamine)-L-alanyl-gamma-D-glutamyl-L-lysyl-D-alanyl-D-alanine. MurAc(oyl-L-Ala-D-gamma-Glu-L-Lys-D-Ala-D-Ala)-diphospho-undecaprenol + UDP-N-acetyl-alpha-D-glucosamine <=> Undecaprenyl-diphospho-N-acetylmuramoyl-(N-acetylglucosamine)-L-alanyl-gamma-D-glutamyl-L-lysyl-D-alanyl-D-alanine + UDP (R05662, EC 2.4.1.227). Catalysed by UDP-N-acetylglucosamine--N-acetylmuramyl-(pentapeptide) pyrophosphoryl-undecaprenol N-acetylglucosamine transferase: murG (CIK05_03250).
  UDP-N-acetylmuramoyl-L-alanyl-D-glutamate => UDP-N-acetylmuramoyl-L-alanyl-gamma-D-glutamyl-meso-2,6-diaminopimelate. ATP + UDP-N-acetylmuramoyl-L-alanyl-D-glutamate + meso-2,6-Diaminoheptanedioate <=> ADP + Orthophosphate + UDP-N-acetylmuramoyl-L-alanyl-gamma-D-glutamyl-meso-2,6-diaminopimelate (R02788, EC 6.3.2.13). Catalysed by UDP-N-acetylmuramoyl-L-alanyl-D-glutamate--2,6-diaminopimelate ligase: CIK05_03215.
  UDP-N-acetylmuramoyl-L-alanyl-gamma-D-glutamyl-meso-2,6-diaminopimelate + D-Alanyl-D-alanine => UDP-N-acetylmuramoyl-L-alanyl-D-glutamyl-6-carboxy-L-lysyl-D-alanyl-D-alanine. ATP + UDP-N-acetylmuramoyl-L-alanyl-gamma-D-glutamyl-meso-2,6-diaminopimelate + D-Alanyl-D-alanine <=> ADP + Orthophosphate + UDP-N-acetylmuramoyl-L-alanyl-D-glutamyl-6-carboxy-L-lysyl-D-alanyl-D-alanine (R04617, EC 6.3.2.10). Catalysed by UDP-N-acetylmuramoyl-tripeptide--D-alanyl-D-alanine ligase: CIK05_03220.
  UDP-N-acetylmuramoyl-L-alanyl-D-glutamyl-6-carboxy-L-lysyl-D-alanyl-D-alanine + di-trans,poly-cis-Undecaprenyl phosphate => Undecaprenyl-diphospho-N-acetylmuramoyl-L-alanyl-D-glutamyl-meso-2,6-diaminopimeloyl-D-alanyl-D-alanine. UDP-N-acetylmuramoyl-L-alanyl-D-glutamyl-6-carboxy-L-lysyl-D-alanyl-D-alanine + di-trans,poly-cis-Undecaprenyl phosphate <=> UMP + Undecaprenyl-diphospho-N-acetylmuramoyl-L-alanyl-D-glutamyl-meso-2,6-diaminopimeloyl-D-alanyl-D-alanine (R05630, EC 2.7.8.13). Catalysed by phospho-N-acetylmuramoyl-pentapeptide-transferase: CIK05_03235.
  Undecaprenyl-diphospho-N-acetylmuramoyl-L-alanyl-D-glutamyl-meso-2,6-diaminopimeloyl-D-alanyl-D-alanine => Undecaprenyl-diphospho-N-acetylmuramoyl-(N-acetylglucosamine)-L-alanyl-D-glutamyl-meso-2,6-diaminopimeloyl-D-alanyl-D-alanine. Undecaprenyl-diphospho-N-acetylmuramoyl-L-alanyl-D-glutamyl-meso-2,6-diaminopimeloyl-D-alanyl-D-alanine + UDP-N-acetyl-alpha-D-glucosamine <=> Undecaprenyl-diphospho-N-acetylmuramoyl-(N-acetylglucosamine)-L-alanyl-D-glutamyl-meso-2,6-diaminopimeloyl-D-alanyl-D-alanine + UDP (R05032, EC 2.4.1.227). Catalysed by UDP-N-acetylglucosamine--N-acetylmuramyl-(pentapeptide) pyrophosphoryl-undecaprenol N-acetylglucosamine transferase: murG.
  UDP-N-acetyl-3-(1-carboxyvinyl)-D-glucosamine => UDP-N-acetylmuramate. UDP-N-acetylmuramate + NADP+ <=> UDP-N-acetyl-3-(1-carboxyvinyl)-D-glucosamine + NADPH + H+ (R03192, EC 1.3.1.98). Catalysed by UDP-N-acetylmuramate dehydrogenase: CIK05_03260.
  D-Alanine <=> D-Alanyl-D-alanine. ATP + 2 D-Alanine <=> ADP + Orthophosphate + D-Alanyl-D-alanine (R01150, EC 6.3.2.4). Catalysed by D-alanine-D-alanine ligase: CIK05_02795, CIK05_05910.
  trans,trans-Farnesyl diphosphate => di-trans,poly-cis-Undecaprenyl diphosphate. trans,trans-Farnesyl diphosphate + 8 Isopentenyl diphosphate <=> di-trans,poly-cis-Undecaprenyl diphosphate + 8 Diphosphate (R06447, EC 2.5.1.31). Catalysed by undecaprenyl diphosphate synthase: CIK05_15300.
  di-trans,poly-cis-Undecaprenyl diphosphate => di-trans,poly-cis-Undecaprenyl phosphate. di-trans,poly-cis-Undecaprenyl diphosphate + H2O <=> di-trans,poly-cis-Undecaprenyl phosphate + Orthophosphate (R05627, EC 3.6.1.27). Catalysed by undecaprenyl-diphosphatase: CIK05_11545.

Other genes on the map:
  mtgA (CIK05_15065): monofunctional biosynthetic peptidoglycan transglycosylase [K03814; EC 2.4.99.28]
  CIK05_04465: monofunctional biosynthetic peptidoglycan transglycosylase [K03814; EC 2.4.99.28]
  CIK05_15170: penicillin-binding protein 1A [K05366; EC 2.4.99.28, 3.4.16.4]
  CIK05_13800: penicillin-binding protein 1B [K05365; EC 2.4.99.28, 3.4.16.4]
  CIK05_01935: hypothetical protein [K05367; EC 2.4.99.28]
  mrdA (CIK05_06575): penicillin-binding protein 2 [K05515; EC 3.4.16.4]
  CIK05_03180: cell division protein [K03587; EC 3.4.16.4]
  CIK05_14595: penicillin-binding protein [K05364]
  dacB (CIK05_03105): D-alanyl-D-alanine carboxypeptidase/D-alanyl-D-alanine-endopeptidase [K07259; EC 3.4.16.4, 3.4.21.-]
